KBase model GCF_000147875.1: Thiamine metabolism
Organism: Methanolacinia petrolearia DSM 11571
6 reactions and 5 genes.
The model file names no subsystems; reactions are grouped by the subsystem or pathway that their identifiers have in BiGG, VMH, KEGG or MetaCyc, so a group may be only a fragment of its pathway.

1. ATP:4-amino-5-hydroxymethyl-2-methylpyrimidine 5-phosphotransferase (rxn02484_c0), EC 2.7.1.49
   ATP + Toxopyrimidine <=> ADP + H+ + 4-Amino-5-phosphomethyl-2-methylpyrimidine  (cytosol)
   Genes: MPET_RS06520 and thiD

2. ATP:4-amino-2-methyl-5-phosphomethylpyrimidine phosphotransferase (rxn03108_c0), EC 2.7.4.7
   ATP + H+ + 4-Amino-5-phosphomethyl-2-methylpyrimidine <=> ADP + 4-Amino-2-methyl-5-diphosphomethylpyrimidine  (cytosol)
   Genes: MPET_RS06520 and thiD

3. 2-methyl-4-amino-5-hydroxymethylpyrimidine-diphosphate:4-methyl-5-(2-phosphoethyl)-thiazole 2-methyl-4-aminopyridine-5-methenyltransferase (rxn02305_c0), EC 2.5.1.3
   4-Methyl-5--2-phosphoethyl-thiazole + 4-Amino-2-methyl-5-diphosphomethylpyrimidine <=> PPi + Thiamine phosphate  (cytosol)
   Genes: MPET_RS06520 or thiE

4. ATP:thiamin-phosphate phosphotransferase (rxn00438_c0), EC 2.7.4.16
   ATP + H+ + Thiamine phosphate <=> ADP + TPP  (cytosol)
   Genes: thiL

5. ATP:4-methyl-5-(2-hydroxyethyl)-thiazole 2-phosphotransferase (rxn03075_c0), EC 2.7.1.50
   ATP + 4-Methyl-5--2-hydroxyethyl-thiazole <=> ADP + H+ + 4-Methyl-5--2-phosphoethyl-thiazole  (cytosol)
   Genes: thiM

6. 1-Deoxy-D-xylulose-5-phosphate pyruvate-lyase (carboxylating) (rxn03909_c0), EC 2.2.1.7
   Pyruvate + H+ + Glyceraldehyde3-phosphate => CO2 + 1-deoxy-D-xylulose5-phosphate  (cytosol)

Genes: MPET_RS06520, thiE, thiD, thiM, thiL